One subsystem of AGORA2 Blautia wexlerae ERR1022425, a genome-scale metabolic model of Blautia wexlerae ERR1022425, version 2.01: 7 reactions and 7 genes.

1. Alanine Racemase, EC 5.1.1.1
   L-alanine ⇌ D-alanine  (cytosol)
   Genes: ERR1022425.contigs.RAST.CDS.2570

2. D-alanine--D-alanine ligase (EC 6.3.2.4)
   2 D-alanine + ATP → ADP + D-Alanyl-D-alanine + proton + hydrogenphosphate  (cytosol)

3. Argininosuccinate Synthase, EC 6.3.4.5
   L-aspartate + ATP + L-citrulline → AMP + N(omega)-(L-Arginino)succinate + proton + Diphosphate  (cytosol)
   Genes: ERR1022425.contigs.RAST.CDS.2262

4. Argininosuccinate Lyase, EC 4.3.2.1
   N(omega)-(L-Arginino)succinate ⇌ L-arginine + Fumarate  (cytosol)
   Genes: ERR1022425.contigs.RAST.CDS.3179

5. asparagine synthetase, EC 6.3.1.1
   L-aspartate + ATP + Ammonium → AMP + L-asparagine + proton + Diphosphate  (cytosol)
   Genes: ERR1022425.contigs.RAST.CDS.3332

6. L-aspartase, EC 4.3.1.1
   L-aspartate → Fumarate + Ammonium  (cytosol)
   Genes: ERR1022425.contigs.RAST.CDS.2877

7. Aspartate Transaminase, EC 2.6.1.1
   2-Oxoglutarate + L-aspartate ⇌ L-glutamate + Oxaloacetate  (cytosol)
   Genes: ERR1022425.contigs.RAST.CDS.2331 or ERR1022425.contigs.RAST.CDS.1569

Subsystem: Alanine and aspartate metabolism